L-arginine biosynthesis II (acetyl cycle)

Organism: Dioscorea rotundata
Source: DrotundataCyc enzyme list, placed on PMN pathways by enzyme name (computationally predicted pathway/genome database)

Reaction steps:
1. acetyl-CoA + L-glutamate => N-acetyl-L-glutamate + coenzyme A + H+ (EC 2.3.1.1; N-ACETYLTRANSFER-RXN)
   enzyme: N-acetylglutamate synthase, encoded by DRNTG_09434, DRNTG_13515, DRNTG_16774, DRNTG_17234, DRNTG_26536
2. N-acetyl-L-glutamate + ATP => N-acetylglutamyl-phosphate + ADP (EC 2.7.2.8; ACETYLGLUTKIN-RXN)
   enzyme: acetylglutamate kinase, encoded by DRNTG_00138, DRNTG_00144, DRNTG_04421
   follows step 5
3. H+ + N-acetylglutamyl-phosphate + NADPH => N-acetyl-L-glutamate 5-semialdehyde + NADP+ + phosphate (EC 1.2.1.38; N-ACETYLGLUTPREDUCT-RXN)
   enzyme: N-acetylglutamylphosphate reductase, encoded by DRNTG_14378
4. L-glutamate + N-acetyl-L-glutamate 5-semialdehyde <=> N-acetyl-L-ornithine + 2-oxoglutarate (EC 2.6.1.11; ACETYLORNTRANSAM-RXN)
   enzyme: N-acetylornithine aminotransferase, encoded by DRNTG_27136
5. L-glutamate + N-acetyl-L-ornithine => N-acetyl-L-glutamate + L-ornithine (EC 2.3.1.35; GLUTAMATE-N-ACETYLTRANSFERASE-RXN)
   enzyme: acetylornithine acetyltransferase, encoded by DRNTG_09434
6. 2 ATP + L-glutamine + hydrogen carbonate + H2O => L-glutamate + carbamoyl phosphate + 2 ADP + phosphate + 2 H+ (EC 6.3.5.5; CARBPSYN-RXN)
   enzyme: carbamoyl phosphate synthetase, encoded by DRNTG_13748, DRNTG_02166
7. L-ornithine + carbamoyl phosphate <=> H+ + L-citrulline + phosphate (EC 2.1.3.3; ORNCARBAMTRANSFER-RXN)
   enzyme: ornithine carbamoyltransferase, encoded by DRNTG_10634
   follows step 5
8. L-aspartate + L-citrulline + ATP => H+ + L-arginino-succinate + diphosphate + AMP (EC 6.3.4.5; ARGSUCCINSYN-RXN)
   enzyme: argininosuccinate synthase, encoded by DRNTG_24009
9. L-arginino-succinate => L-arginine + fumarate (EC 4.3.2.1; ARGSUCCINLYA-RXN)
   enzyme: argininosuccinate lyase, encoded by DRNTG_34508

Genes (15): DRNTG_09434, DRNTG_13515, DRNTG_16774, DRNTG_17234, DRNTG_26536, DRNTG_00138, DRNTG_00144, DRNTG_04421, DRNTG_14378, DRNTG_27136, DRNTG_13748, DRNTG_02166, DRNTG_10634, DRNTG_24009, DRNTG_34508

Identifier: ARGSYNBSUB-PWY
Pathway class: L-arginine Biosynthesis
Linked pathways: L-glutamate -> L-glutamate Biosynthesis
Evidence in the reference record: computational

Summary (from the reference record of this pathway):
In bacteria, fungi and plants, arginine is synthesized from ornithine. Ornithine can be formed either from the liner pathway (arginine biosynthesis I (via L-ornithine)), or from the cyclic pathway (depicted here). In the linear pathway, acetylornithine deacetylase (NAOD) is required for releasing ornithine from acetylornithine. NAOD activity has not been reported in plants. In the cyclic pathway, acetylornithine:N-acetylglutamate actyltransferase is required for releasing ornithine from acetylornithine. Arabidopsis homologs have been identified for catalyzing each of the steps in arginine biosynthesis. Yet, none has been demonstrated with enzyme activity experimentally.
